Glutathione metabolism in Serratia fonticola RB 25
Subsystem of AGORA2 Serratia fonticola RB 25, a genome-scale metabolic model of Serratia fonticola RB 25, version 2.01. It holds 9 reactions and 14 genes.

1. Alanyl Aminopeptidase (Cys-Gly), EC 3.4.11.1, 3.4.11.2, 3.4.11.23, 3.4.13.-, 3.4.13.18
   L-cysteinylglycine + H2O → L-cysteine + Glycine  (cytosol)
   Genes: g.214943.CDS.1595 or g.214943.CDS.3509 or g.214943.CDS.4992 or g.214943.CDS.3569 or g.214943.CDS.4656 or g.214943.CDS.1173 or g.214943.CDS.4656

2. Gamma-Glutamylcysteine Synthetase, EC 6.3.2.2
   ATP + L-cysteine + L-glutamate → ADP + gamma-L-Glutamyl-L-cysteine + H+ + phosphate  (cytosol)
   Genes: g.214943.CDS.3226

3. Glutathione Synthetase, EC 6.3.2.3
   ATP + gamma-L-Glutamyl-L-cysteine + Glycine → ADP + Reduced glutathione + H+ + phosphate  (cytosol)
   Genes: g.214943.CDS.1551

4. Glutathione Peroxidase, EC 1.11.1.9
   2 Reduced glutathione + Hydrogen peroxide → Oxidized glutathione + 2 H2O  (cytosol)
   Genes: g.214943.CDS.4557 or g.214943.CDS.4557

5. glutathione disulfide reductase, EC 1.8.1.7
   2 Reduced glutathione + NADP+ ⇌ Oxidized glutathione + H+ + NADPH  (cytosol)
   Genes: g.214943.CDS.1995 or g.214943.CDS.2138

6. 5-Oxoproline Amidohydrolase (ATP-Hydrolysing) (Ir), EC 3.5.2.9
   5-oxoprolinate + ATP + 2 H2O → ADP + L-glutamate + H+ + phosphate  (cytosol)
   Genes: g.214943.CDS.1112 or g.214943.CDS.4346

7. (5-Glutamyl)-peptide:amino-acid 5-glutamyltransferase, EC 2.3.2.2
   L-3-Cyanoalanine + L-glutamate + H+ ⇌ gamma-Glutamyl-beta-cyanoalanine + H2O  (cytosol)
   Genes: g.214943.CDS.2561

8. (5-Glutamyl)-peptide:amino-acid 5-glutamyltransferase, EC 2.3.2.2
   L-3-Cyanoalanine + L-glutamate + 2 H+ → gamma-Glutamyl-3-aminopropiononitrile + CO2 + H2O  (cytosol)
   Genes: g.214943.CDS.2561

9. Gamma-glutamyltransferase, EC 2.3.2.2
   L-cysteinylglycine + L-glutamate → Reduced glutathione + H2O  (cytosol)
   Genes: g.214943.CDS.2561